One subsystem of EMBL GEMs Mycobacterium hiberniae ATCC 49874, a genome-scale metabolic model of Mycobacterium hiberniae ATCC 49874: 24 reactions and 54 genes.
The model file names no subsystems; reactions are grouped by the subsystem or pathway that their identifiers have in BiGG, VMH, KEGG or MetaCyc, so a group may be only a fragment of its pathway.

reaction | equation | compartment | EC | gene rule | PMID
Cytochrome oxidase bd (ubiquinol-8: 2 protons) | 2 H+ [cytosol] + 0.5 O2 [cytosol] + Ubiquinol-8 [cytosol] → H2O [cytosol] + Ubiquinone-8 [cytosol] + 2 H+ [extracellular space] | several | - | WP_085133841.1 and WP_085133842.1 and WP_085133843.1 and WP_085133864.1 | -
Formate dehydrogenase (quinone-8: 2 protons) | Formate [cytosol] + 3 H+ [cytosol] + Ubiquinone-8 [cytosol] → CO2 [cytosol] + Ubiquinol-8 [cytosol] + 2 H+ [extracellular space] | several | 1.2.2.1 | WP_085136914.1 | -
Glucose dehydrogenase (ubiquinone-8 as acceptor) (periplasm) | Ubiquinone-8 [cytosol] + D-Glucose [periplasm] + H2O [periplasm] → Ubiquinol-8 [cytosol] + D-Gluconate [periplasm] + H+ [periplasm] | several | - | WP_085137608.1 | -
L-Lactate dehydrogenase (ubiquinone) | L-Lactate + Ubiquinone-8 → Pyruvate + Ubiquinol-8 | cytosol | 1.1.2.3 | WP_085130621.1 or WP_085136804.1 | -
Pyruvate oxidase | H2O + Pyruvate + Ubiquinone-8 → Acetate + CO2 + Ubiquinol-8 | cytosol | - | WP_085137485.1 | -
NADH2r | H+ + NADH + Ubiquinone → NAD+ + Ubiquinol | cytosol | - | WP_046320487.1 and WP_046320489.1 and WP_046322135.1 and WP_085133909.1 and WP_085133910.1 and WP_085133911.1 and WP_085133912.1 and WP_085133914.1 and WP_085133915.1 and WP_085133916.1 and WP_085133917.1 and WP_085133918.1 and WP_085133978.1 and WP_085137788.1 | -
NADH dehydrogenase (ubiquinone-8 ) | H+ + NADH + Ubiquinone-8 → NAD+ + Ubiquinol-8 | cytosol | - | WP_085136817.1 or WP_085136910.1 or (WP_046320487.1 and WP_046320489.1 and WP_046322135.1 and WP_085133909.1 and WP_085133910.1 and WP_085133911.1 and WP_085133912.1 and WP_085133914.1 and WP_085133915.1 and WP_085133916.1 and WP_085133917.1 and WP_085133918.1 and WP_085133978.1 and WP_085137788.1) | -
NADH dehydrogenase (demethylmenaquinone-8 & 0 protons) | 2-Demethylmenaquinone 8 + H+ + NADH → 2-Demethylmenaquinol 8 + NAD+ | cytosol | - | WP_085136817.1 or WP_085136910.1 or (WP_046320487.1 and WP_046320489.1 and WP_046322135.1 and WP_085133909.1 and WP_085133910.1 and WP_085133911.1 and WP_085133912.1 and WP_085133914.1 and WP_085133915.1 and WP_085133916.1 and WP_085133917.1 and WP_085133918.1 and WP_085133978.1 and WP_085137788.1) | -
NADPH Quinone Reductase (Ubiquinone-8) | H+ + NADPH + Ubiquinone-8 → NADP+ + Ubiquinol-8 | cytosol | - | WP_085134646.1 | -
NAD transhydrogenase | NAD+ + NADPH → NADH + NADP+ | cytosol | 1.6.1.3 | WP_085135814.1 and WP_085135834.1 | -
Nitrate reductase (Ubiquinol-8) | 2 H+ [cytosol] + Nitrate [cytosol] + Ubiquinol-8 [cytosol] → H2O [cytosol] + Nitrite [cytosol] + Ubiquinone-8 [cytosol] + 2 H+ [extracellular space] | several | - | WP_085137072.1 and WP_085137074.1 and WP_085137076.1 and WP_085137160.1 | -
Nitrite Reductase (NADH) | 5 H+ + 3 NADH + Nitrite → 2 H2O + 3 NAD+ + Ammonium | cytosol | 1.7.1.4 | (WP_085134363.1 and WP_085135070.1) or (WP_085134139.1 and WP_085134140.1 and WP_085134781.1) | -
QRr | H+ + NADPH + Ubiquinone → NADP+ + Ubiquinol | cytosol | - | WP_085136213.1 | -
NAD(P) transhydrogenase | NADH [cytosol] + NADP+ [cytosol] + 2 H+ [extracellular space] → 2 H+ [cytosol] + NAD+ [cytosol] + NADPH [cytosol] | several | 1.6.1.1 | WP_085135814.1 and WP_085135834.1 | -
NAD(P) transhydrogenase (periplasm) | NADH [cytosol] + NADP+ [cytosol] + 2 H+ [periplasm] → 2 H+ [cytosol] + NAD+ [cytosol] + NADPH [cytosol] | several | 1.6.1.1 | WP_085135814.1 and WP_085135834.1 | -
Thioredoxin reductase (NADPH) | H+ + NADPH + Oxidized thioredoxin → NADP+ + Reduced thioredoxin | cytosol | 1.8.1.9 | WP_085134487.1 or WP_085134609.1 or WP_085135419.1 or WP_085135766.1 or WP_085136128.1 or (WP_085134487.1 and WP_085136127.1) | -
Crotonobetainyl-CoA: carnitine CoA transferase | L-Carnitine + Crotonobetainyl-CoA ⇌ L-Carnitinyl-CoA + Crotonobetaine | cytosol | 2.8.3.21 | WP_085134928.1 | -
Carnityl-CoA dehydratse | L-Carnitinyl-CoA ⇌ Crotonobetainyl-CoA + H2O | cytosol | 4.2.1.149 | WP_085137040.1 | -
CYO1a | 2 H+ [cytosol] + 2 Ferricytochrome c [cytosol] + Ubiquinol [cytosol] → 2 H+ [extracellular space] + 2 Ferrocytochrome c C42H53FeN8O6S2 [cytosol] + Ubiquinone [cytosol] | several | - | WP_085133881.1 and WP_085133882.1 and WP_085133897.1 | -
CYO1b | 0.5 O2 + 2 Ferrocytochrome c C42H53FeN8O6S2 → H2O + 2 Ferricytochrome c | cytosol | - | WP_046316503.1 and WP_085133887.1 and WP_085134596.1 and WP_085137853.1 | -
L-Lactate dehydrogenase (menaquinone) | L-Lactate + Menaquinone 8 → Menaquinol 8 + Pyruvate | cytosol | 1.1.2.3 | WP_085130621.1 or WP_085136804.1 | -
Nitrate reductase (Menaquinol-8) | 2 H+ [cytosol] + Menaquinol 8 [cytosol] + Nitrate [cytosol] → H2O [cytosol] + Menaquinone 8 [cytosol] + Nitrite [cytosol] + 2 H+ [extracellular space] | several | - | WP_085137072.1 and WP_085137074.1 and WP_085137076.1 and WP_085137160.1 | -
NADH dehydrogenase (menaquinone-8 & 0 protons) | H+ + Menaquinone 8 + NADH → Menaquinol 8 + NAD+ | cytosol | - | WP_085134155.1 or WP_085136817.1 or WP_085136910.1 or (WP_046320487.1 and WP_046320489.1 and WP_046322135.1 and WP_085133909.1 and WP_085133910.1 and WP_085133911.1 and WP_085133912.1 and WP_085133914.1 and WP_085133915.1 and WP_085133916.1 and WP_085133917.1 and WP_085133918.1 and WP_085133978.1 and WP_085137788.1) | -
NADPH Quinone Reductase (Menaquinone-8) | H+ + Menaquinone 8 + NADPH → Menaquinol 8 + NADP+ | cytosol | - | WP_085134155.1 | -

Genes: WP_085134928.1, WP_085137040.1, WP_085133881.1, WP_085133882.1, WP_085133897.1, WP_046316503.1, WP_085133887.1, WP_085134596.1, WP_085137853.1, WP_085133841.1, WP_085133842.1, WP_085133843.1, WP_085133864.1, WP_085136914.1, WP_085137608.1, WP_085130621.1, WP_085136804.1, WP_085134155.1, WP_085136817.1, WP_085136910.1, WP_046320487.1, WP_046320489.1, WP_046322135.1, WP_085133909.1, WP_085133910.1, WP_085133911.1, WP_085133912.1, WP_085133914.1, WP_085133915.1, WP_085133916.1, WP_085133917.1, WP_085133918.1, WP_085133978.1, WP_085137788.1, WP_085134646.1, WP_085135814.1, WP_085135834.1, WP_085137072.1, WP_085137074.1, WP_085137076.1, WP_085137160.1, WP_085134363.1, WP_085135070.1, WP_085134139.1, WP_085134140.1, WP_085134781.1, WP_085137485.1, WP_085136213.1, WP_085134487.1, WP_085134609.1, WP_085135419.1, WP_085135766.1, WP_085136128.1, WP_085136127.1

Subsystem: Oxidative Phosphorylation